One subsystem of EMBL GEMs Mycobacterium moriokaense CIP105393, a genome-scale metabolic model of Mycobacterium moriokaense CIP105393: 20 reactions and 14 genes.
The model file names no subsystems; reactions are grouped by the subsystem or pathway that their identifiers have in BiGG, VMH, KEGG or MetaCyc, so a group may be only a fragment of its pathway.

1. Homoserine O trans acetylase, EC 2.3.1.31
   Acetyl-CoA + L-Homoserine ⇌ Coenzyme A + O Acetyl L homoserine  (cytosol)
   Genes: WP_083153922.1

2. Metb1, EC 2.5.1.48
   L-Cysteine + O Acetyl L homoserine → Acetate + L-Cystathionine + H+  (cytosol)

3. Cystathionine g lyase, EC 4.4.1.1
   L-Cystathionine + H2O → 2-Oxobutanoate + L-Cysteine + Ammonium  (cytosol)
   Genes: WP_083157409.1

4. O-succinylhomoserine lyase (L-cysteine), EC 2.5.1.48
   L-Cysteine + O-Succinyl-L-homoserine → L-Cystathionine + H+ + Succinate  (cytosol)
   Genes: WP_083157409.1 or (WP_083156856.1 and WP_083157460.1)

5. Cystathionine b-lyase, EC 4.4.1.8
   L-Cystathionine + H2O → L-Homocysteine + Ammonium + Pyruvate  (cytosol)
   Genes: WP_083154116.1

6. Adenosylhomocysteinase, EC 3.3.1.1
   S-Adenosyl-L-homocysteine + H2O ⇌ Adenosine + L-Homocysteine  (cytosol)
   Genes: WP_083154299.1

7. Homocysteine S-methyltransferase, EC 2.1.1.10
   S-Adenosyl-L-methionine + L-Homocysteine → S-Adenosyl-L-homocysteine + H+ + L-Methionine  (cytosol)
   Genes: WP_083150210.1 or WP_083150572.1

8. S-adenosylhomocysteine nucleosidase, EC 3.2.2.9
   S-Adenosyl-L-homocysteine + H2O → Adenine + S-Ribosyl-L-homocysteine  (cytosol)
   Genes: WP_083152857.1

9. Cytosine 5 methyltransferase, EC 2.1.1.37
   S-Adenosyl-L-methionine + Cytosine ⇌ S-Adenosyl-L-homocysteine + H+ + 5-Methylcytosine  (cytosol)

10. Methionine adenosyltransferase, EC 2.5.1.6
   ATP + H2O + L-Methionine → S-Adenosyl-L-methionine + Phosphate + Diphosphate  (cytosol)
   Genes: WP_083149639.1

11. Methionine g lyase, EC 4.4.1.11
   H2O + L-Methionine → 2-Oxobutanoate + Ammonium + Methanethiol  (cytosol)
   Genes: WP_083157409.1

12. Methionine oxidation (spontaneous)
   Hydrogen peroxide + L-Methionine → H2O + L-Methionine Sulfoxide  (cytosol)
   Genes: none (spontaneous)

13. L-methionine-S-oxide reductase, EC 1.8.4.14
   L-Methionine Sulfoxide + Reduced thioredoxin → H2O + L-Methionine + Oxidized thioredoxin  (cytosol)
   Genes: WP_083156937.1 or WP_083156938.1

14. Methionine oxidation 2 (spontaneous)
   Hydrogen peroxide + L-Methionine → H2O + L-methionine-R-sulfoxide  (cytosol)
   Genes: none (spontaneous)

15. L-methionine-R-sulfoxide reductase, EC 1.8.4.14
   L-methionine-R-sulfoxide + Reduced thioredoxin → H2O + L-Methionine + Oxidized thioredoxin  (cytosol)
   Genes: WP_083156314.1 or WP_083156938.1

16. Methionine synthase, EC 2.1.1.13
   5-Methyltetrahydrofolate + L-Homocysteine → H+ + L-Methionine + 5,6,7,8-Tetrahydrofolate  (cytosol)
   Genes: WP_083151134.1

17. METS, EC 2.1.1.13
   5-Methyltetrahydrofolate + L-Homocysteine → L-Methionine + 5,6,7,8-Tetrahydrofolate  (cytosol)
   Genes: WP_083151134.1

18. Homoserine O-succinyltransferase, EC 2.3.1.46
   L-Homoserine + Succinyl-CoA → Coenzyme A + O-Succinyl-L-homoserine  (cytosol)

19. O-succinylhomoserine lyase (H2S), EC 2.5.1.48
   Hydrogen sulfide + O-Succinyl-L-homoserine → H+ + L-Homocysteine + Succinate  (cytosol)
   Genes: WP_083157409.1

20. O succinylhomoserine lyase  elimination   reversible, EC 4.2.99.9
   H2O + O-Succinyl-L-homoserine → 2-Oxobutanoate + H+ + Ammonium + Succinate  (cytosol)
   Genes: WP_083157409.1 or (WP_083156856.1 and WP_083157460.1)

Genes: WP_083154299.1, WP_083152857.1, WP_083157409.1, WP_083154116.1, WP_083150210.1, WP_083150572.1, WP_083153922.1, WP_083149639.1, WP_083151134.1, WP_083156937.1, WP_083156938.1, WP_083156314.1, WP_083156856.1, WP_083157460.1

Subsystem: Methionine Metabolism